Cell cycle organisation > germline development > embryogenesis > regulatory factor (GCD1)
Ananas comosus, MapMan bin assignment (PLAZA 5.0)

Identifier: 13.7.4.3
Parent bin: Cell cycle organisation > germline development > embryogenesis

Genes assigned to this bin (1):
- Aco018460
